sphingolipid biosynthesis (plants) in Penicillium rubens
Subsystem of Prubens (Penicillium-GEMs), a genome-scale metabolic model of Penicillium rubens. It holds 4 reactions and 5 genes.
The model file names no subsystems; reactions are grouped by the subsystem or pathway that their identifiers have in BiGG, VMH, KEGG or MetaCyc, so a group may be only a fragment of its pathway.

1. no name ENZRXN3O-1438 (SERINE-C-PALMITOYLTRANSFERASE-RXN)
   L-serine + palmitoyl-CoA + H+ → CO2 + CoA + 3-dehydrosphinganine  (CCO-CYTOSOL)
   Genes: (lcb2 [PCH_Pc13g10800]) and (lcbA [PCH_Pc22g04090])

2. no name ENZRXN-19561 (3-DEHYDROSPHINGANINE-REDUCTASE-RXN)
   3-dehydrosphinganine + H+ + NADPH → D-erythro-sphinganine + NADP+  (CCO-CYTOSOL)
   Genes: PCH_Pc13g08860

3. dihydrospingosine C-4 hydroxylase (RXN3O-1380)
   2 a ferrocytochrome b5 + D-erythro-sphinganine + 2 H+ + oxygen → 2 a ferricytochrome b5 + phytosphingosine + H2O  (CCO-CYTOSOL)
   Genes: sur2 [PCH_Pc21g23490]

4. no name ENZRXN-17659 (RXN-11341)
   2 a ferrocytochrome b5 + 2 H+ + oxygen + a D-glucosyl-N-acylsphinganine → a D-glucosyl-N-acylsphingosine + 2 a ferricytochrome b5 + 2 H2O  (CCO-CYTOSOL)
   Genes: N7525_004541 [PCH_Pc22g18020]

Genes: lcb2, lcbA, N7525_004541, sur2, PCH_Pc13g08860